Protein export - Desulfoscipio sp. L
KEGG pathway desl03060
Organism: Desulfoscipio sp. L (Prokaryotes > Bacteria > Clostridia > Desulfoscipio)
Derived from the reference map by orthology, which does not show that the pathway is active here.
Only part of this genome's gene assignments is listed here.
Class: Genetic Information Processing > Folding, sorting and degradation

## Genes
ffs (ABDB91_00360): signal recognition particle 4.5S RNA [K01983]
secG (ABDB91_03150): preprotein translocase subunit SecG [K03075]
